Organism: Paenibacillus agaridevorans. Proteins placed by automatic annotation (unreviewed entries).

Sub-pathway: 5-aminolevulinate from L-glutamyl-tRNA(Glu)
Step 1 of 2: glutamyl-tRNA reductase (EC 1.2.1.70). Genes: hemA (PAT3040_03365, A0A2R5ESW9)
  (S)-4-amino-5-oxopentanoate + tRNA(Glu) + NADP(+) = L-glutamyl-tRNA(Glu) + NADPH + H(+) [RHEA:12344]
Step 2 of 2: glutamate-1-semialdehyde 2,1-aminomutase (EC 5.4.3.8). Genes: hemL (PAT3040_04831, A0A2R5ETV5), hemL (PAT3040_03359, A0A2R5EY64)
  (S)-4-amino-5-oxopentanoate = 5-aminolevulinate [RHEA:14265]

Sub-pathway: coproporphyrinogen-III from 5-aminolevulinate
Step 1 of 4: porphobilinogen synthase (EC 4.2.1.24). Genes: PAT3040_03360 (A0A2R5EZJ2)
  2 5-aminolevulinate = porphobilinogen + 2 H2O + H(+) [RHEA:24064]
Step 4 of 4: uroporphyrinogen decarboxylase (EC 4.1.1.37). Genes: hemE (PAT3040_07149, A0A2R5F0G3)
  uroporphyrinogen III + 4 H(+) = coproporphyrinogen III + 4 CO2 [RHEA:19865]

Pathway: protoporphyrin-IX biosynthesis (porphyrin-containing compound metabolism) in Paenibacillus agaridevorans.
